Ribosome 30S subunit in Halobacteriovorax marinus SJ

Genome GCF_000210915.2 (Bdellovibrionota); 20 of 21 orthologous groups present.

- RpsA, Ribosomal protein S1 (COG0539): BMS_RS02865 (WP_157765634.1, 578 aa)
- RpsB, Ribosomal protein S2 (COG0052): BMS_RS01140 (WP_044557150.1, 265 aa)
- RpsC, Ribosomal protein S3 (COG0092): BMS_RS15715 (WP_014245812.1, 208 aa)
- RpsD, Ribosomal protein S4 or related protein (COG0522): BMS_RS10915 (WP_014244876.1, 208 aa)
- RpsE, Ribosomal protein S5 (COG0098): BMS_RS15660 (WP_014245801.1, 196 aa)
- RpsF, Ribosomal protein S6 (COG0360): BMS_RS17685 (WP_014245265.1, 207 aa)
- RpsG, Ribosomal protein S7 (COG0049): BMS_RS15770 (WP_014245823.1, 156 aa)
- RpsH, Ribosomal protein S8 (COG0096): BMS_RS15675 (WP_014245804.1, 126 aa)
- RpsI, Ribosomal protein S9 (COG0103): BMS_RS00705 (WP_014242868.1, 134 aa)
- RpsJ, Ribosomal protein S10 (COG0051): BMS_RS15750 (WP_014245819.1, 102 aa)
- RpsK, Ribosomal protein S11 (COG0100): BMS_RS15620 (WP_014245793.1, 128 aa)
- RpsL, Ribosomal protein S12 (COG0048): BMS_RS15775 (WP_014245824.1, 124 aa)
- RpsM, Ribosomal protein S13 (COG0099): BMS_RS15625 (WP_014245794.1, 127 aa)
- RpsN, Ribosomal protein S14 (COG0199): BMS_RS15680 (WP_014245805.1, 101 aa)
- RpsO, Ribosomal protein S15P/S13E (COG0184): BMS_RS07185 (WP_014244147.1, 92 aa)
- RpsP, Ribosomal protein S16 (COG0228): BMS_RS10185 (WP_014244732.1, 82 aa)
- RpsQ, Ribosomal protein S17 (COG0186): BMS_RS15700 (WP_014245809.1, 84 aa)
- RpsR, Ribosomal protein S18 (COG0238): BMS_RS17685 (WP_014245265.1, 207 aa)
- RpsS, Ribosomal protein S19 (COG0185): BMS_RS15725 (WP_014245814.1, 94 aa)
- RpsT, Ribosomal protein S20 (COG0268): BMS_RS13210 (WP_014245323.1, 86 aa)
Not found in this genome: RpsU (COG0828)
